(R)-pantothenate biosynthesis in Companilactobacillus mindensis DSM 14500

Class: Cofactor biosynthesis. Proteins placed by automatic annotation (unreviewed entries).

Sub-pathway: (R)-pantoate from 3-methyl-2-oxobutanoate
Step 2 of 2: 2-dehydropantoate 2-reductase (EC 1.1.1.169). Genes: FD29_GL001540 (A0A0R1QDQ1), FD29_GL000963 (A0A0R1QML4)
  (R)-pantoate + NADP(+) = 2-dehydropantoate + NADPH + H(+) [RHEA:16233]
